Pathway: Bacterial chemotaxis - Sphingobacterium psychroaquaticum
KEGG pathway spsc02030
Organism: Sphingobacterium psychroaquaticum (Prokaryotes > Bacteria > Bacteroidota > Sphingobacterium)
Projected from a reference pathway through KEGG orthologs, so not all of it need apply to this organism.
Class: Cellular Processes > Cell motility

[Genes]
  E2P86_15115: chemotaxis protein CheB [K03412; EC 3.1.1.61, 3.5.1.44]
  E2P86_15110: protein-glutamate O-methyltransferase CheR [K00575; EC 2.1.1.80]
  E2P86_10045: hypothetical protein [K02557]
